Heme biosynthesis in Sedimentibacter zth1

Genome GCF_017352195.1 (Tissierellia); 3 of 14 orthologous groups present.

- GlnS, Glutamyl-tRNA synthetase (COG0008; EC 6.1.1.17): JYG23_RS00415 (WP_207236495.1, 491 aa), JYG23_RS06305 (WP_207237640.1, 558 aa)
  tRNA(Glu) + L-glutamate + ATP = L-glutamyl-tRNA(Glu) + AMP + diphosphate
- HemN, Coproporphyrinogen III oxidase, SAM-dependent (COG0635; EC 1.3.98.3): JYG23_RS02420 (WP_207236865.1, 497 aa), JYG23_RS06815 (WP_207237733.1, 378 aa), JYG23_RS13785 (WP_207236253.1, 417 aa)
  coproporphyrinogen III + 2 S-adenosyl-L-methionine = protoporphyrinogen IX + 2 5'-deoxyadenosine + 2 L-methionine + 2 CO2
- FldA, Protoporphyrinogen IX dehydrogenase (menaquionone) (COG0716; EC 1.3.5.3): JYG23_RS00245 (WP_207236467.1, 149 aa), JYG23_RS13105 (WP_207236133.1, 161 aa), JYG23_RS13735 (WP_207236244.1, 272 aa), JYG23_RS13740 (WP_207236245.1, 272 aa)
  protoporphyrinogen IX + 3 a quinone = protoporphyrin IX + 3 a quinol
Not found in this genome: HemA (COG0373), HemL (COG0001), HemB (COG0113), HemC (COG0181), HemD (COG1587), HemE (COG0407), HemF (COG0408), HemY (COG1232), HemJ (COG1981), HemH (COG0276), CysG2 (COG1648)
